CMP-KDO biosynthesis II (from D-arabinose 5-phosphate)

Organism: Vicia faba var. faba
Source: Plant Reactome R-VFA-1119532; GO: purine deoxyribonucleotide biosynthetic process (GO:0009153)

Inferred computationally, by protein orthology, from the curated rice pathway; names of forms and residue numbers follow that pathway's proteins.

Part of: Carbohydrate metabolism

Steps (the source gives no order):

(1) 2-dehydro-3-deoxyphosphooctonate aldolase
Reaction: D-arabinose 5-phosphate + H2O + PEP → 3-deoxy-D-manno-octulosonate 8-P + Pi
Location: cytosol
Enzyme or catalyst: Vfaba.Hedin2.R1.5g076240, 3-deoxy-8-phosphooctulonate synthase activity (EC 2.5.1.55)
Where:
  D-arabinose 5-phosphate = aldehydo-D-arabinose 5-phosphate
  PEP = phosphonatoenolpyruvate
  3-deoxy-D-manno-octulosonate 8-P = 8-phospho-3-deoxy-D-manno-oct-2-ulosonic acid

(2) 3-deoxy-manno-octulosonate cytidylyltransferase
Reaction: 3-deoxy-D-manno-octulosonate + CTP → CMP-3-deoxy-D-manno-octulosonate + PPi
Location: cytosol
Enzyme or catalyst: Vfaba.Hedin2.R1.4g017800, 3-deoxy-manno-octulosonate cytidylyltransferase activity (EC 2.7.7.38)
Where:
  3-deoxy-D-manno-octulosonate = keto-3-deoxy-D-manno-octulosonic acid
  CMP-3-deoxy-D-manno-octulosonate = CMP-3-deoxy-alpha-D-manno-octulosonic acid

Members (2): Vfaba.Hedin2.R1.4g017800, Vfaba.Hedin2.R1.5g076240